Organism: Equus caballus

Receptors in cell-cell communication lists:
- DSC1: listed by ConnectomeDB2025; inferred from the human pair; PMID 27298358
- DSC2: listed by ConnectomeDB2025; inferred from the human pair; PMID 27298358
- [this ligand]: listed by ConnectomeDB2025; inferred from the human pair; PMID 21098030

Ligand: DSG3